# Citrate cycle (TCA cycle) - Methyloceanibacter caenitepidi
KEGG pathway mcg00020
Organism: Methyloceanibacter caenitepidi (Prokaryotes > Bacteria > Alphaproteobacteria > Methyloceanibacter)
Projected from a reference pathway through KEGG orthologs, so not all of it need apply to this organism.
Only part of this genome's gene assignments is listed here.
Class: Metabolism > Carbohydrate metabolism

## Citrate cycle (TCA cycle, Krebs cycle) (module M00009, complete in this genome)
(1) Acetyl-CoA + Oxaloacetate <=> Citrate. Citrate + CoA <=> Acetyl-CoA + H2O + Oxaloacetate (R00351, EC 2.3.3.1). Catalysed by citrate synthase: GL4_2103.
(2) Citrate <=> Isocitrate. Citrate <=> cis-Aconitate + H2O (R01325, EC 4.2.1.3). Catalysed by aconitate hydratase A / 2-methylisocitrate dehydratase: GL4_0055. Then: Isocitrate <=> cis-Aconitate + H2O (R01900, EC 4.2.1.3). Catalysed by aconitate hydratase A / 2-methylisocitrate dehydratase: GL4_0055. Alternatively: Citrate <=> Isocitrate (R01324, EC 4.2.1.3). Catalysed by aconitate hydratase A / 2-methylisocitrate dehydratase: GL4_0055.
(3) Isocitrate => 2-Oxoglutarate. Isocitrate + NADP+ <=> Oxalosuccinate + NADPH + H+ (R01899, EC 1.1.1.42). Catalysed by isocitrate dehydrogenase: GL4_1694. Then: Oxalosuccinate <=> 2-Oxoglutarate + CO2 (R00268, EC 1.1.1.42). Catalysed by isocitrate dehydrogenase: GL4_1694. Alternatively: Isocitrate + NADP+ <=> 2-Oxoglutarate + CO2 + NADPH + H+ (R00267, EC 1.1.1.42). Catalysed by isocitrate dehydrogenase: GL4_1694.
(4) 2-Oxoglutarate + Enzyme N6-(lipoyl)lysine => [Dihydrolipoyllysine-residue succinyltransferase] S-succinyldihydrolipoyllysine. 2-Oxoglutarate + Thiamin diphosphate <=> 3-Carboxy-1-hydroxypropyl-ThPP + CO2 (R00621, EC 1.2.4.2). Catalysed by 2-oxoglutarate dehydrogenase E1 component: GL4_0108. Then: 3-Carboxy-1-hydroxypropyl-ThPP + Enzyme N6-(lipoyl)lysine <=> [Dihydrolipoyllysine-residue succinyltransferase] S-succinyldihydrolipoyllysine + Thiamin diphosphate (R03316, EC 1.2.4.2). Catalysed by 2-oxoglutarate dehydrogenase E1 component: GL4_0108. Alternatively: 2-Oxoglutarate + Enzyme N6-(lipoyl)lysine <=> [Dihydrolipoyllysine-residue succinyltransferase] S-succinyldihydrolipoyllysine + CO2 (R01700, EC 1.2.4.2). Catalysed by 2-oxoglutarate dehydrogenase E1 component: GL4_0108.
(5) [Dihydrolipoyllysine-residue succinyltransferase] S-succinyldihydrolipoyllysine <=> Succinyl-CoA + Enzyme N6-(dihydrolipoyl)lysine. Succinyl-CoA + Enzyme N6-(dihydrolipoyl)lysine <=> CoA + [Dihydrolipoyllysine-residue succinyltransferase] S-succinyldihydrolipoyllysine (R02570, EC 2.3.1.61). Catalysed by 2-oxoglutarate dehydrogenase E2 component (dihydrolipoamide succinyltransferase): GL4_0109.
(6) Enzyme N6-(dihydrolipoyl)lysine <=> Enzyme N6-(lipoyl)lysine. Enzyme N6-(dihydrolipoyl)lysine + NAD+ <=> Enzyme N6-(lipoyl)lysine + NADH + H+ (R07618, EC 1.8.1.4). Catalysed by dihydrolipoyl dehydrogenase: GL4_2138.
(7) Succinyl-CoA <=> Succinate. ATP + Succinate + CoA <=> ADP + Orthophosphate + Succinyl-CoA (R00405, EC 6.2.1.5). Catalysed by succinyl-CoA synthetase alpha subunit: GL4_0107; succinyl-CoA synthetase beta subunit: GL4_0106.
(8) Succinate <=> Fumarate. Quinone + Succinate <=> Hydroquinone + Fumarate (R02164, EC 1.3.5.1). Catalysed by succinate dehydrogenase flavoprotein subunit: GL4_0100; succinate dehydrogenase iron-sulfur subunit: GL4_0101; succinate dehydrogenase cytochrome b subunit: GL4_0098; succinate dehydrogenase membrane anchor subunit: GL4_0099.
(9) Fumarate <=> (S)-Malate. (S)-Malate <=> Fumarate + H2O (R01082, EC 4.2.1.2). Catalysed by fumarate hydratase, class II: GL4_1597.
(10) (S)-Malate <=> Oxaloacetate. (S)-Malate + NAD+ <=> Oxaloacetate + NADH + H+ (R00342, EC 1.1.1.37). Catalysed by malate dehydrogenase: GL4_0105.

## Pyruvate oxidation, pyruvate => acetyl-CoA (module M00307, complete in this genome)
(1) Pyruvate + Thiamin diphosphate => 2-(alpha-Hydroxyethyl)thiamine diphosphate. Pyruvate + Thiamin diphosphate <=> 2-(alpha-Hydroxyethyl)thiamine diphosphate + CO2 (R00014, EC 1.2.4.1). Catalysed by pyruvate dehydrogenase E1 component subunit alpha: GL4_2132; pyruvate dehydrogenase E1 component subunit beta: GL4_2133.
(2) 2-(alpha-Hydroxyethyl)thiamine diphosphate + Enzyme N6-(lipoyl)lysine <=> [Dihydrolipoyllysine-residue acetyltransferase] S-acetyldihydrolipoyllysine + Thiamin diphosphate (R03270, EC 1.2.4.1). Catalysed by pyruvate dehydrogenase E1 component subunit alpha: GL4_2132; pyruvate dehydrogenase E1 component subunit beta: GL4_2133.
(3) [Dihydrolipoyllysine-residue acetyltransferase] S-acetyldihydrolipoyllysine <=> Acetyl-CoA + Enzyme N6-(dihydrolipoyl)lysine. Acetyl-CoA + Enzyme N6-(dihydrolipoyl)lysine <=> CoA + [Dihydrolipoyllysine-residue acetyltransferase] S-acetyldihydrolipoyllysine (R02569, EC 2.3.1.12). Catalysed by pyruvate dehydrogenase E2 component (dihydrolipoyllysine-residue acetyltransferase): GL4_2135.
- Alternative to steps 1-3: Pyruvate => Acetyl-CoA. Pyruvate + CoA + NAD+ <=> Acetyl-CoA + CO2 + NADH + H+ (R00209, EC 1.2.1.104). Catalysed by pyruvate dehydrogenase E1 component subunit alpha: GL4_2132; pyruvate dehydrogenase E1 component subunit beta: GL4_2133; dihydrolipoyl dehydrogenase: GL4_2138; pyruvate dehydrogenase E2 component (dihydrolipoyllysine-residue acetyltransferase): GL4_2135.
(4) Enzyme N6-(dihydrolipoyl)lysine <=> Enzyme N6-(lipoyl)lysine. Reaction R07618 (GL4_2138), as in step 6 of module M00009.

## Further reactions
- Oxaloacetate => Phosphoenolpyruvate. GTP + Oxaloacetate <=> GDP + Phosphoenolpyruvate + CO2 (R00431, EC 4.1.1.32). Catalysed by phosphoenolpyruvate carboxykinase (GTP): GL4_0586.
- Oxaloacetate => Phosphoenolpyruvate. ITP + Oxaloacetate <=> IDP + Phosphoenolpyruvate + CO2 (R00726, EC 4.1.1.32). Catalysed by phosphoenolpyruvate carboxykinase (GTP): GL4_0586.

## Modules complete in this genome
- Citrate cycle, first carbon oxidation, oxaloacetate => 2-oxoglutarate (M00010)
- Citrate cycle, second carbon oxidation, 2-oxoglutarate => oxaloacetate (M00011)
- Gluconeogenesis, oxaloacetate => fructose-6P (M00003)
- Citrate cycle (TCA cycle, Krebs cycle) (M00009)
- Pyruvate oxidation, pyruvate => acetyl-CoA (M00307)
